GMP biosynthesis in Allosphingosinicella deserti

Class: Purine metabolism. Proteins placed by automatic annotation (unreviewed entries).

Sub-pathway: GMP from XMP (L-Gln route)
Step 1 of 1: GMP synthase (glutamine-hydrolyzing) (EC 6.3.5.2). Genes: guaA (C7I55_18045, A0A2P7QK26)
  XMP + L-glutamine + ATP + H2O = GMP + L-glutamate + AMP + diphosphate + 2 H(+) [RHEA:11680]
